L-methionine biosynthesis via salvage pathway in Marinilactibacillus piezotolerans

Class: Amino-acid biosynthesis. Proteins placed by automatic annotation (unreviewed entries).

Sub-pathway: S-methyl-5-thio-alpha-D-ribose 1-phosphate from S-methyl-5'-thioadenosine (hydrolase route)
Step 1 of 2: adenosylhomocysteine nucleosidase (EC 3.2.2.9); methylthioadenosine nucleosidase (EC 3.2.2.16). Genes: mtnN (SAMN04488569_101748, A0A1I3XYQ3)
  S-methyl-5'-thioadenosine + H2O = 5-(methylsulfanyl)-D-ribose + adenine [RHEA:13617]
  S-adenosyl-L-homocysteine + H2O = S-(5-deoxy-D-ribos-5-yl)-L-homocysteine + adenine [RHEA:17805]
  5'-deoxyadenosine + H2O = 5-deoxy-D-ribose + adenine [RHEA:29859]
